Organism: Ottowia beijingensis. Proteins placed by automatic annotation (unreviewed entries).

Member: ribonucleoside-diphosphate reductase (EC 1.17.4.1). Genes: H0I39_13220 (A0A853IYB8)
  a 2'-deoxyribonucleoside 5'-diphosphate + [thioredoxin]-disulfide + H2O = a ribonucleoside 5'-diphosphate + [thioredoxin]-dithiol [RHEA:23252]

Pathway: DNA replication (genetic information processing) in Ottowia beijingensis.
